L-serine biosynthesis in Hymenobacter coccineus

Class: Amino-acid biosynthesis. Proteins placed by automatic annotation (unreviewed entries).

Sub-pathway: L-serine from 3-phospho-D-glycerate
Step 1 of 3: phosphoglycerate dehydrogenase (EC 1.1.1.95); 2-oxoglutarate reductase (EC 1.1.1.399). Genes: BEN49_10625 (A0A1G1T9H2)
  (2R)-3-phosphoglycerate + NAD(+) = 3-phosphooxypyruvate + NADH + H(+) [RHEA:12641]
  (R)-2-hydroxyglutarate + NAD(+) = 2-oxoglutarate + NADH + H(+) [RHEA:49612]
Step 2 of 3: phosphoserine transaminase (EC 2.6.1.52). Genes: BEN49_16165 (A0A1G1SR08)
  O-phospho-L-serine + 2-oxoglutarate = 3-phosphooxypyruvate + L-glutamate [RHEA:14329]
  4-(phosphooxy)-L-threonine + 2-oxoglutarate = (R)-3-hydroxy-2-oxo-4-phosphooxybutanoate + L-glutamate [RHEA:16573]
